# DNA damage response > DNA repair polymerase activities

Organism: Hordeum vulgare
Source: MapMan bin assignment (PLAZA 5.0)

DNA damage response > DNA repair polymerase activities > DNA polymerase eta (POLH) (1):
Horvu_MOREX_3H01G437700

DNA damage response > DNA repair polymerase activities > DNA polymerase theta (TEB) (1):
- Horvu_MOREX_1H01G416900

DNA damage response > DNA repair polymerase activities > DNA polymerase kappa (POLK) (1):
Horvu_MOREX_4H01G088300

DNA damage response > DNA repair polymerase activities > DNA polymerase lambda (POLL) (1):
- Horvu_MOREX_7H01G223400

DNA damage response > DNA repair polymerase activities > DNA polymerase (REV1) (1):
- Horvu_MOREX_7H01G599800

DNA damage response > DNA repair polymerase activities > DNA polymerase zeta heterodimer (2):
- Horvu_MOREX_2H01G133500
- Horvu_MOREX_7H01G336100

Identifier: 14.2
Parent bin: DNA damage response
Child terms with annotated genes: DNA damage response > DNA repair polymerase activities > DNA polymerase eta (POLH) (1); DNA damage response > DNA repair polymerase activities > DNA polymerase theta (TEB) (1); DNA damage response > DNA repair polymerase activities > DNA polymerase kappa (POLK) (1); DNA damage response > DNA repair polymerase activities > DNA polymerase lambda (POLL) (1); DNA damage response > DNA repair polymerase activities > DNA polymerase (REV1) (1); DNA damage response > DNA repair polymerase activities > DNA polymerase zeta heterodimer (2)
